Methane metabolism in unclassified Bacteroidales (metagenomic species pangenome msp_0991)
Subsystem of Gut microbiome atlas model msp_0991, a genome-scale metabolic model of unclassified Bacteroidales (metagenomic species pangenome msp_0991). It holds 3 reactions.
The model file names no subsystems; reactions are grouped by the subsystem or pathway that their identifiers have in BiGG, VMH, KEGG or MetaCyc, so a group may be only a fragment of its pathway.

1. ATP:D-fructose-6-phosphate 1-phosphotransferase (rxn00545), EC 2.7.1.11
   ATP + D-fructose-6-phosphate → ADP + D-fructose-1,6-bisphosphate  (cytosol)

2. D-Fructose-1,6-bisphosphate D-glyceraldehyde-3-phosphate-lyase (rxn00786), EC 4.1.2.13
   D-fructose-1,6-bisphosphate ⇌ Glycerone-phosphate + Glyceraldehyde3-phosphate  (cytosol)

3. rxn07849, EC 1.2.99.5
   H2O + Formylmethanofuran ⇌ Formate + Methanofuran  (cytosol)